Glycogen biosynthesis in Monoglobus pectinilyticus

Class: Glycan biosynthesis. Proteins placed by automatic annotation (unreviewed entries).

Member: glucose-1-phosphate adenylyltransferase (EC 2.7.7.27). Genes: glgC (B9O19_01044, A0A2K9P1T4)
  alpha-D-glucose 1-phosphate + ATP + H(+) = ADP-alpha-D-glucose + diphosphate [RHEA:12120]
Member: starch synthase (EC 2.4.1.21). Genes: glgA (B9O19_01046, A0A2K9P1S9)
  [(1->4)-alpha-D-glucosyl](n) + ADP-alpha-D-glucose = [(1->4)-alpha-D-glucosyl](n+1) + ADP + H(+) [RHEA:18189]
Other members. Genes: glgB (B9O19_01043, A0A2K9P1S3), B9O19_01731 (A0A2K9P3Q0)
